Organism: Azospirillum cavernae. Proteins placed by automatic annotation (unreviewed entries).

Sub-pathway: cob(II)yrinate a,c-diamide from sirohydrochlorin (anaerobic route)
Step 6 of 10: cobalt-precorrin-5B (C(1))-methyltransferase (EC 2.1.1.195). Genes: cbiD (D3877_22355, A0A418VSP4)
  Co-precorrin-5B + S-adenosyl-L-methionine = Co-precorrin-6A + S-adenosyl-L-homocysteine [RHEA:26285]
Step 10 of 10: cobyrinate a,c-diamide synthase (glutamine-hydrolyzing) (EC 6.3.5.11). Genes: cbiA (D3877_22365, A0A418VSY6)
  cob(II)yrinate + 2 L-glutamine + 2 ATP + 2 H2O = cob(II)yrinate a,c diamide + 2 L-glutamate + 2 ADP + 2 phosphate + 2 H(+) [RHEA:26289]

Sub-pathway: adenosylcobalamin from cob(II)yrinate a,c-diamide
Step 2 of 7: corrinoid adenosyltransferase (EC 2.5.1.17). Genes: D3877_12490 (A0A418VV71), cobO (D3877_02050, A0A418W513)
  2 cob(II)alamin + reduced [electron-transfer flavoprotein] + 2 ATP = 2 adenosylcob(III)alamin + 2 triphosphate + oxidized [electron-transfer flavoprotein] + 3 H(+) [RHEA:28671]
  2 cob(II)yrinate a,c diamide + reduced [electron-transfer flavoprotein] + 2 ATP = 2 adenosylcob(III)yrinate a,c-diamide + 2 triphosphate + oxidized [electron-transfer flavoprotein] + 3 H(+) [RHEA:11528]
Step 5 of 7: adenosylcobinamide-phosphate guanylyltransferase (EC 2.7.7.62); adenosylcobinamide kinase (EC 2.7.1.156). Genes: D3877_02045 (A0A418W510)
  adenosylcob(III)inamide phosphate + GTP + H(+) = adenosylcob(III)inamide-GDP + diphosphate [RHEA:22712]
  adenosylcob(III)inamide + ATP = adenosylcob(III)inamide phosphate + ADP + H(+) [RHEA:15769]
  adenosylcob(III)inamide + GTP = adenosylcob(III)inamide phosphate + GDP + H(+) [RHEA:15765]
Step 7 of 7: adenosylcobinamide-GDP ribazoletransferase (EC 2.7.8.26). Genes: cobS (D3877_09390, A0A418W3V4)
  alpha-ribazole + adenosylcob(III)inamide-GDP = adenosylcob(III)alamin + GMP + H(+) [RHEA:16049]
  alpha-ribazole 5'-phosphate + adenosylcob(III)inamide-GDP = adenosylcob(III)alamin 5'-phosphate + GMP + H(+) [RHEA:23560]

Not placed at a step:
Member: threonine-phosphate decarboxylase (EC 4.1.1.81). Genes: D3877_02075 (A0A418W545)
  O-phospho-L-threonine + H(+) = (R)-1-aminopropan-2-yl phosphate + CO2 [RHEA:11492]
Other members. Genes: cbiE (D3877_22335, A0A418VSN6), D3877_22315 (A0A418VSN9), cobJ (D3877_22325, A0A418VSP0), D3877_22330 (A0A418VSP8), cobM (D3877_22345, A0A418VSQ8), D3877_22320 (A0A418VSR1), cobD (D3877_01050, A0A418W026), cobQ (D3877_02055, A0A418W0D3), cobD (D3877_02070, A0A418W0D4)

Pathway: adenosylcobalamin biosynthesis (cofactor biosynthesis) in Azospirillum cavernae.
